Urea degradation in Zhongshania antarctica

Class: Nitrogen metabolism. Proteins placed by automatic annotation (unreviewed entries).

Sub-pathway: CO(2) and NH(3) from urea (urease route)
Step 1 of 1: urease (EC 3.5.1.5). Genes: ureC (HNQ57_002043, A0A840R3Q0), ureA (HNQ57_002045, A0A840R4N2), ureB (HNQ57_002044, A0A840R5I2)
  urea + 2 H2O + H(+) = hydrogencarbonate + 2 NH4(+) [RHEA:20557]
